Organism: Prunus persica
Source: PlantRegMap
Method: promoter scan with the factor's binding motif, no further support

Genes with the motif in their promoter (440):
Prupe.1G000400, Prupe.1G012300, Prupe.1G037100, Prupe.1G037600, Prupe.1G038800, Prupe.1G039100, Prupe.1G040900, Prupe.1G045900, Prupe.1G062500, Prupe.1G069100, Prupe.1G073500, Prupe.1G074400, Prupe.1G092300, Prupe.1G094100, Prupe.1G095100, Prupe.1G097300, Prupe.1G111500, Prupe.1G112000, Prupe.1G112900, Prupe.1G118100, Prupe.1G118500, Prupe.1G125200, Prupe.1G129000, Prupe.1G132100, Prupe.1G136500,
Prupe.1G137000, Prupe.1G139700, Prupe.1G140100, Prupe.1G144100, Prupe.1G151900, Prupe.1G152000, Prupe.1G157300, Prupe.1G167300, Prupe.1G174400, Prupe.1G177400, Prupe.1G202600, Prupe.1G203600, Prupe.1G208100, Prupe.1G213700, Prupe.1G219800, Prupe.1G222800, Prupe.1G233200, Prupe.1G233500, Prupe.1G240300, Prupe.1G241400, Prupe.1G250300, Prupe.1G255200, Prupe.1G269700, Prupe.1G272100, Prupe.1G283200,
Prupe.1G284800, Prupe.1G286000, Prupe.1G287000, Prupe.1G289000, Prupe.1G289100, Prupe.1G306500, Prupe.1G312000, Prupe.1G327300, Prupe.1G327400, Prupe.1G327500, Prupe.1G328000, Prupe.1G331500, Prupe.1G335200, Prupe.1G340500, Prupe.1G344300, Prupe.1G345200, Prupe.1G358200, Prupe.1G358400, Prupe.1G361100, Prupe.1G364600, Prupe.1G366700, Prupe.1G366800, Prupe.1G368800, Prupe.1G369200, Prupe.1G374600,
Prupe.1G374700, Prupe.1G375800, Prupe.1G379400, Prupe.1G383900, Prupe.1G397400, Prupe.1G405300, Prupe.1G412000, Prupe.1G414400, Prupe.1G421900, Prupe.1G429900, Prupe.1G431700, Prupe.1G433600, Prupe.1G438300, Prupe.1G442100, Prupe.1G446100, Prupe.1G448400, Prupe.1G451400, Prupe.1G458000, Prupe.1G460500, Prupe.1G476400, Prupe.1G486800, Prupe.1G496400, Prupe.1G498200, Prupe.1G505200, Prupe.1G506000,
Prupe.1G514900, Prupe.1G522500, Prupe.1G525900, Prupe.1G529500, Prupe.1G530000, Prupe.1G532000, Prupe.1G540900, Prupe.1G543100, Prupe.1G555100, Prupe.1G557900, Prupe.1G570000, Prupe.1G571800, Prupe.1G575500, Prupe.1G582800, Prupe.1G583400, Prupe.1G583500, Prupe.2G010800, Prupe.2G012700, Prupe.2G014800, Prupe.2G040100, Prupe.2G044300, Prupe.2G055900, Prupe.2G056300, Prupe.2G061500, Prupe.2G062500,
Prupe.2G062700, Prupe.2G068900, Prupe.2G069400, Prupe.2G099900, Prupe.2G101900, Prupe.2G107400, Prupe.2G123700, Prupe.2G136400, Prupe.2G157400, Prupe.2G164000, Prupe.2G168800, Prupe.2G175400, Prupe.2G185600, Prupe.2G190500, Prupe.2G192400, Prupe.2G222800, Prupe.2G231400, Prupe.2G231500, Prupe.2G235500, Prupe.2G238100, Prupe.2G242700, Prupe.2G248800, Prupe.2G253100, Prupe.2G254700, Prupe.2G258900,
Prupe.2G274200, Prupe.2G286900, Prupe.2G292800, Prupe.2G295500, Prupe.2G295900, Prupe.2G306500, Prupe.2G309400, Prupe.2G318500, Prupe.2G318600, Prupe.3G002200, Prupe.3G003900, Prupe.3G007100, Prupe.3G022800, Prupe.3G023200, Prupe.3G029400, Prupe.3G030100, Prupe.3G031600, Prupe.3G032500, Prupe.3G036200, Prupe.3G037600, Prupe.3G041800, Prupe.3G052200, Prupe.3G075600, Prupe.3G098900, Prupe.3G101700,
Prupe.3G117700, Prupe.3G121100, Prupe.3G123000, Prupe.3G124300, Prupe.3G125300, Prupe.3G127800, Prupe.3G131100, Prupe.3G131300, Prupe.3G135700, Prupe.3G135800, Prupe.3G136800, Prupe.3G139200, Prupe.3G152400, Prupe.3G167900, Prupe.3G168700, Prupe.3G179400, Prupe.3G179500, Prupe.3G180300, Prupe.3G182700, Prupe.3G185200, Prupe.3G205800, Prupe.3G207700, Prupe.3G208000, Prupe.3G210300, Prupe.3G222300,
Prupe.3G222400, Prupe.3G224400, Prupe.3G243400, Prupe.3G246200, Prupe.3G264400, Prupe.3G278400, Prupe.3G278900, Prupe.3G286000, Prupe.3G291600, Prupe.3G300200, Prupe.3G306300, Prupe.4G004300, Prupe.4G014200, Prupe.4G027800, Prupe.4G028700, Prupe.4G043100, Prupe.4G064400, Prupe.4G066300, Prupe.4G074900, Prupe.4G082200, Prupe.4G082500, Prupe.4G084100, Prupe.4G084200, Prupe.4G087500, Prupe.4G094200,
Prupe.4G118400, Prupe.4G132200, Prupe.4G137600, Prupe.4G147100, Prupe.4G147200, Prupe.4G153600, Prupe.4G157800, Prupe.4G178700, Prupe.4G181900, Prupe.4G191500, Prupe.4G205700, Prupe.4G221600, Prupe.4G227600, Prupe.4G228100, Prupe.4G250500, Prupe.4G258600, Prupe.4G261000, Prupe.4G269400, Prupe.4G272100, Prupe.4G272400, Prupe.4G272600, Prupe.4G278500, Prupe.4G286200, Prupe.5G002100, Prupe.5G005100,
Prupe.5G010200, Prupe.5G013800, Prupe.5G014300, Prupe.5G014600, Prupe.5G018800, Prupe.5G022200, Prupe.5G023800, Prupe.5G024300, Prupe.5G027600, Prupe.5G031400, Prupe.5G035400, Prupe.5G035900, Prupe.5G052100, Prupe.5G053300, Prupe.5G058600, Prupe.5G059000, Prupe.5G064900, Prupe.5G068700, Prupe.5G087900, Prupe.5G097400, Prupe.5G097700, Prupe.5G117700, Prupe.5G123600, Prupe.5G151400, Prupe.5G160600,
Prupe.5G162000, Prupe.5G163500, Prupe.5G168200, Prupe.5G170900, Prupe.5G172900, Prupe.5G178000, Prupe.5G178100, Prupe.5G185100, Prupe.5G206500, Prupe.5G229400, Prupe.5G232200, Prupe.5G233900, Prupe.6G012200, Prupe.6G017100, Prupe.6G020100, Prupe.6G031400, Prupe.6G040000, Prupe.6G056800, Prupe.6G061300, Prupe.6G062400, Prupe.6G066100, Prupe.6G066800, Prupe.6G067200, Prupe.6G069100, Prupe.6G073200,
Prupe.6G074400, Prupe.6G080000, Prupe.6G080200, Prupe.6G089900, Prupe.6G091000, Prupe.6G095100, Prupe.6G096800, Prupe.6G104800, Prupe.6G105400, Prupe.6G106100, Prupe.6G107100, Prupe.6G115700, Prupe.6G115800, Prupe.6G119700, Prupe.6G129300, Prupe.6G138700, Prupe.6G143700, Prupe.6G144000, Prupe.6G149600, Prupe.6G151800, Prupe.6G153100, Prupe.6G156300, Prupe.6G161400, Prupe.6G166100, Prupe.6G167500,
Prupe.6G176900, Prupe.6G186200, Prupe.6G192700, Prupe.6G197700, Prupe.6G202000, Prupe.6G206100, Prupe.6G207400, Prupe.6G208500, Prupe.6G209100, Prupe.6G211700, Prupe.6G228000, Prupe.6G228100, Prupe.6G239400, Prupe.6G248100, Prupe.6G262300, Prupe.6G273100, Prupe.6G278500, Prupe.6G283200, Prupe.6G285600, Prupe.6G289600, Prupe.6G296200, Prupe.6G296700, Prupe.6G307500, Prupe.6G307900, Prupe.6G308000,
Prupe.6G319300, Prupe.6G320300, Prupe.6G331800, Prupe.6G331900, Prupe.6G332700, Prupe.6G332800, Prupe.6G334600, Prupe.6G336600, Prupe.6G337200, Prupe.6G337600, Prupe.6G338400, Prupe.7G010500, Prupe.7G010700, Prupe.7G010800, Prupe.7G014600, Prupe.7G015800, Prupe.7G023900, Prupe.7G028900, Prupe.7G038500, Prupe.7G043700, Prupe.7G048800, Prupe.7G052600, Prupe.7G066000, Prupe.7G070200, Prupe.7G076500,
Prupe.7G085400, Prupe.7G101000, Prupe.7G108800, Prupe.7G113500, Prupe.7G114300, Prupe.7G114500, Prupe.7G118800, Prupe.7G122000, Prupe.7G130300, Prupe.7G132200, Prupe.7G135200, Prupe.7G139400, Prupe.7G139600, Prupe.7G142900, Prupe.7G147400, Prupe.7G152300, Prupe.7G182700, Prupe.7G184000, Prupe.7G199600, Prupe.7G203100, Prupe.7G221600, Prupe.7G228300, Prupe.7G252800, Prupe.7G257300, Prupe.7G260900,
Prupe.7G263400, Prupe.7G267400, Prupe.8G001700, Prupe.8G005300, Prupe.8G008400, Prupe.8G012400, Prupe.8G020400, Prupe.8G021300, Prupe.8G026000, Prupe.8G044800, Prupe.8G045200, Prupe.8G045700, Prupe.8G051100, Prupe.8G053600, Prupe.8G076000, Prupe.8G092100, Prupe.8G098300, Prupe.8G100100, Prupe.8G111700, Prupe.8G117500, Prupe.8G133700, Prupe.8G136000, Prupe.8G140900, Prupe.8G143700, Prupe.8G152600,
Prupe.8G155300, Prupe.8G160400, Prupe.8G162300, Prupe.8G179000, Prupe.8G195300, Prupe.8G196700, Prupe.8G214200, Prupe.8G218400, Prupe.8G228200, Prupe.8G229200, Prupe.8G250800, Prupe.8G254600, Prupe.8G256600, Prupe.I004600, Prupe.I004900

Regulon: Prupe.4G030600 targets
